Organism: Setaria viridis
Source: MapMan bin assignment (PLAZA 5.0)

Genes assigned to this bin (20):
LOC117833069, LOC117835008, LOC117836009, LOC117836224, LOC117837409, LOC117838423, LOC117840435, LOC117843588, LOC117843697, LOC117845090, LOC117847286, LOC117847798, LOC117853381, LOC117854919, LOC117855114, LOC117857099, LOC117860057, LOC117863790, Sevir.3G169700, Sevir.3G203400

MapMan bin: Multi-process regulation > phosphatidylinositol and inositol phosphate system > degradation > 5-phosphatase activities > type-I inositol-polyphosphate 5-phosphatase
Identifier: 27.5.2.4.1
Parent bin: Multi-process regulation > phosphatidylinositol and inositol phosphate system > degradation > 5-phosphatase activities
